Galactose metabolism in Penaeus vannamei

Class: Carbohydrate metabolism. Proteins placed by automatic annotation (unreviewed entries).

Member: aldose 1-epimerase (EC 5.1.3.3). Genes: C7M84_011489 (A0A3R7MME0)
  alpha-D-glucose = beta-D-glucose [RHEA:10264]
  alpha-D-galactose = beta-D-galactose [RHEA:28675]
Member: UDP-glucose--hexose-1-phosphate uridylyltransferase (EC 2.7.7.12). Genes: C7M84_023928 (A0A3R7QY71)
  alpha-D-galactose 1-phosphate + UDP-alpha-D-glucose = alpha-D-glucose 1-phosphate + UDP-alpha-D-galactose [RHEA:13989]
Member: UDP-glucose 4-epimerase (EC 5.1.3.2); UDP-N-acetylglucosamine 4-epimerase (EC 5.1.3.7). Genes: C7M84_025538 (A0A3R7PBW4), C7M84_014455 (A0A423STC5), C7M84_025532 (A0A423TXY9)
  UDP-alpha-D-glucose = UDP-alpha-D-galactose [RHEA:22168]
  UDP-N-acetyl-alpha-D-glucosamine = UDP-N-acetyl-alpha-D-galactosamine [RHEA:20517]
Member: aldose 1-epimerase (EC 5.1.3.3). Genes: C7M84_021378 (A0A3R7MG35), C7M84_021379 (A0A423S9R7)
  alpha-D-galactose = beta-D-galactose [RHEA:28675]
